Organism: Permianibacter aggregans. Proteins placed by automatic annotation (unreviewed entries).

Sub-pathway: agmatine from L-arginine
Step 1 of 1: arginine decarboxylase (EC 4.1.1.19). Genes: speA (EV696_11019, A0A4V6PWQ2)
  L-arginine + H(+) = agmatine + CO2 [RHEA:17641]

Pathway: agmatine biosynthesis (amine and polyamine biosynthesis) in Permianibacter aggregans.
